Organism: Idiomarina seosinensis. Proteins placed by automatic annotation (unreviewed entries).

Sub-pathway: 2-amino-4-hydroxy-6-hydroxymethyl-7,8-dihydropteridine diphosphate from 7,8-dihydroneopterin triphosphate
Step 3 of 4: dihydroneopterin aldolase (EC 4.1.2.25); 7,8-dihydroneopterin epimerase (EC 5.1.99.8). Genes: folB (CWI81_12395, A0A432Z4F8)
  7,8-dihydroneopterin = 6-hydroxymethyl-7,8-dihydropterin + glycolaldehyde [RHEA:10540]
  7,8-dihydroneopterin = 7,8-dihydromonapterin [RHEA:45328]

Sub-pathway: 7,8-dihydrofolate from 2-amino-4-hydroxy-6-hydroxymethyl-7,8-dihydropteridine diphosphate and 4-aminobenzoate
Step 1 of 2: dihydropteroate synthase (EC 2.5.1.15). Genes: folP (CWI81_01515, A0A432ZIU8)
  (7,8-dihydropterin-6-yl)methyl diphosphate + 4-aminobenzoate = 7,8-dihydropteroate + diphosphate [RHEA:19949]
Step 2 of 2: tetrahydrofolate synthase (EC 6.3.2.17); dihydrofolate synthase (EC 6.3.2.12). Genes: CWI81_01250 (A0A432ZGQ3)
  (6S)-5,6,7,8-tetrahydrofolyl-(gamma-L-Glu)(n) + L-glutamate + ATP = (6S)-5,6,7,8-tetrahydrofolyl-(gamma-L-Glu)(n+1) + ADP + phosphate + H(+) [RHEA:10580]
  7,8-dihydropteroate + L-glutamate + ATP = 7,8-dihydrofolate + ADP + phosphate + H(+) [RHEA:23584]
  (6R)-5,10-methylenetetrahydrofolyl-(gamma-L-Glu)(n) + L-glutamate + ATP = (6R)-5,10-methylenetetrahydrofolyl-(gamma-L-Glu)(n+1) + ADP + phosphate + H(+) [RHEA:51912]
  10-formyltetrahydrofolyl-(gamma-L-Glu)(n) + L-glutamate + ATP = 10-formyltetrahydrofolyl-(gamma-L-Glu)(n+1) + ADP + phosphate + H(+) [RHEA:51904]

Sub-pathway: 5,6,7,8-tetrahydrofolate from 7,8-dihydrofolate
Step 1 of 1: dihydrofolate reductase (EC 1.5.1.3). Genes: CWI81_06880 (A0A432ZD33)
  (6S)-5,6,7,8-tetrahydrofolate + NADP(+) = 7,8-dihydrofolate + NADPH + H(+) [RHEA:15009]

Not placed at a step:
Other members. Genes: folK (CWI81_12400, A0A432Z4G8), folK (CWI81_09315, A0A432ZB58), folK (CWI81_04875, A0A432ZIH6)

Pathway: tetrahydrofolate biosynthesis (cofactor biosynthesis) in Idiomarina seosinensis.
